# Wnt signaling pathway - Anomalospiza imberbis (cuckoo-finch)
KEGG pathway aib04310
Organism: Anomalospiza imberbis (cuckoo-finch) (Eukaryotes > Animals > Birds > Passeriformes)
The steps and any description are KEGG's general ones. This genome's genes are matched to them by orthology.
Only part of this genome's gene assignments is listed here.
Class: Environmental Information Processing > Signal transduction

Wnt proteins are secreted morphogens that are required for basic developmental processes, such as cell-fate specification, progenitor-cell proliferation and the control of asymmetric cell division, in many different species and organs. There are at least three different Wnt pathways: the canonical pathway, the planar cell polarity (PCP) pathway and the Wnt/Ca2+ pathway. In the canonical Wnt pathway, the major effect of Wnt ligand binding to its receptor is the stabilization of cytoplasmic beta-catenin through inhibition of the bea-catenin degradation complex. Beta-catenin is then free to enter the nucleus and activate Wnt-regulated genes through its interaction with TCF (T-cell factor) family transcription factors and concomitant recruitment of coactivators. Planar cell polarity (PCP) signaling leads to the activation of the small GTPases RHOA (RAS homologue gene-family member A) and RAC1, which activate the stress kinase JNK (Jun N-terminal kinase) and ROCK (RHO-associated coiled-coil-containing protein kinase 1) and leads to remodelling of the cytoskeleton and changes in cell adhesion and motility. WNT-Ca2+ signalling is mediated through G proteins and phospholipases and leads to transient increases in cytoplasmic free calcium that subsequently activate the kinase PKC (protein kinase C) and CAMKII (calcium calmodulin mediated kinase II) and the phosphatase calcineurin.

[Interactions and regulation (reference wiring, genes placed by orthology)]
* RSPO1 group (RSPO1, RSPO2, RSPO3, RSPO4) is linked to LGR4/LGR5/LGR6 (relation type not given).
* RSPO1 group inhibits RNF43 and ZNRF3.
* ZNRF3 inhibits FZD2 group (FZD2, FZD3, FZD4, FZD8, FZD5, FZD6, FZD7, FZD1, FZD10, FZD9).
* FZD2 group acts indirectly on DVL1/DVL3.
* DVL1/DVL3 inhibits GSK3B.
* DVL1/DVL3 binds CSNK2B.
* GSK3B binds 137470936 [FRAT2].
* GSK3B inhibits CTNNB1 by phosphorylation.
* 137470936 [FRAT2] binds DVL1/DVL3.
* CTNNB1 activates TCF7.
* TCF7 induces expression of MYC, JUN, CCND1/CCND2 and PPARD.
* RNF43 inhibits FZD2 group.
* PORCN activates WNT2B group (WNT2B, WNT2, WNT4, WNT5A, WNT6, WNT9B, WNT10A, WNT11, WNT16, WNT1, 137482365 [WNT11], 137486983 [WNT1]).
* WNT2B group activates FZD2 group and LRP6/LRP5.
* LRP6/LRP5 binds FZD2 group.
* NOTUM inhibits WNT2B group.
* SFRP1 group (SFRP1, SFRP2, FRZB, SFRP4) inhibits WNT2B group and FZD2 group.
* PSEN1 activates CTNNB1.
* CSNK1A1 binds AXIN1/AXIN2 and CTNNB1.
* AXIN1/AXIN2 binds DVL1/DVL3, GSK3B, APC2/APC and CTNNB1.
* APC2/APC binds CTNNB1 and DVL1/DVL3.
* LZTS2 inhibits CTNNB1.
* MAP3K7 phosphorylates NLK.
* NLK inhibits TCF7 by phosphorylation.
* EP300/CREBBP binds TCF7.
* DKK2/DKK1 inhibits LRP6/LRP5.
* SOST inhibits LRP6/LRP5.
* BAMBI activates LRP6/LRP5 and FZD2 group by binding.
* BAMBI activates DVL1/DVL3.
* APCDD1/APCDD1L inhibits WNT2B group and LRP6/LRP5.
* NKD1 activates DVL1/DVL3.
* NKD1 inhibits DVL1/DVL3.
* DVL1/DVL3 acts indirectly on RAC2.
* DVL1/DVL3 binds VANGL2/VANGL1 and PRICKLE1/PRICKLE2.
* PRICKLE1/PRICKLE2 binds VANGL2/VANGL1.
* RAC2 activates MAPK10/MAPK8/MAPK9.
* APC2/APC binds SKP1.
* SIAH1 binds CACYBP and CTNNB1.
* CACYBP binds SKP1.
* BTRC/FBXW11 ubiquitinates CTNNB1.
* BTRC/FBXW11 binds SKP1.
* SKP1 binds CUL1.
* CUL1 binds RBX1.
* CTBP1/CTBP2/137483305 [CTBP] inhibits TCF7.
* CTNND2 inhibits TCF7.
* RHOA acts indirectly on MAPK10/MAPK8/MAPK9.
* RHOA dissociates from DAAM2/DAAM1.
* RHOA activates ROCK2.
* DAAM2/DAAM1 binds DVL1/DVL3.
* WNT11/137482365 [WNT11] activates FZD2 group.
* FZD2 group binds GPC4, ROR1/ROR2 and RYK.
* INVS binds DVL1/DVL3.
* WNT5A activates FZD2 group.
* FZD2 group acts indirectly on PLCB4/PLCB1/PLCB2.
* PLCB4/PLCB1/PLCB2 is linked to CAMK2B group (CAMK2B, CAMK2D, CAMK2G, CAMK2A), PPP3CC group (PPP3CC, PPP3CA, PPP3CB, PPP3R1) and PRKCA/PRKCB via Calcium cation.
* PPP3CC group dephosphorylates NFATC1/NFATC3.

[Genes]
* PORCN (137466515): O-palmitoleoyl transferase [K00181; EC 2.3.1.250]
* WNT2B (137462765): wingless-type MMTV integration site family, member 2 [K00182]
* WNT2 (137473860): wingless-type MMTV integration site family, member 2 [K00182]
* WNT4 (137461972): wingless-type MMTV integration site family, member 4 [K00408]
* WNT5A (137480639): wingless-type MMTV integration site family, member 5 [K00444]
* WNT6 (137477014): wingless-type MMTV integration site family, member 6 [K00445]
* WNT9B (137486768): protein Wnt-9b [K01064]
* WNT10A (137477015): wingless-type MMTV integration site family, member 10 [K01357]
* WNT11 (137468742): wingless-type MMTV integration site family, member 11 [K01384]
* 137482365: wingless-type MMTV integration site family, member 11 [K01384]
* WNT16 (137473846): wingless-type MMTV integration site family, member 16 [K01558]
* APC2 (137463170): adenomatosis polyposis coli protein [K02085]
* APC (137464334): adenomatosis polyposis coli protein [K02085]
* CTNNB1 (137482302): catenin beta 1 [K02105]
* AXIN1 (137483503): axin 1 [K02157]
* DKK2 (137472386): dickkopf 1/2/4 [K02165]
* DKK1 (137478541): dickkopf 1/2/4 [K02165]
* SFRP1 (137463454): secreted frizzled-related protein 1 [K02166]
* SFRP2 (137472276): secreted frizzled-related protein 2 [K02176]
* SFRP4 (137481744): secreted frizzled-related protein 4 [K02185]
* FZD2 (137486613): frizzled 2 [K02235]
* FZD3 (137470106): frizzled 3 [K02329]
* DVL1 (137461897): segment polarity protein dishevelled [K02353]
* DVL3 (137479845): segment polarity protein dishevelled [K02353]
* FZD4 (137469131): frizzled 4 [K02354]
* FZD8 (137462922): frizzled 5/8 [K02375]
* FZD5 (137477267): frizzled 5/8 [K02375]
* FZD6 (137470276): frizzled 6 [K02376]
* FZD7 (137477283): frizzled 1/7 [K02432]
* FZD1 (137486235): frizzled 1/7 [K02432]
* TCF7 (137483010): transcription factor 7 [K02620]
* PRKCA (137485477): classical protein kinase C alpha type [K02677; EC 2.7.11.13]
* FZD10 (137484484): frizzled 9/10 [K02842]
* FZD9 (137485541): frizzled 9/10 [K02842]
* LRP6 (137474122): low density lipoprotein receptor-related protein 5/6 [K03068]
* LRP5 (137475927): low density lipoprotein receptor-related protein 5/6 [K03068]
* GSK3B (137469328): glycogen synthase kinase 3 beta [K03083; EC 2.7.11.26]
* SKP1 (137483018): S-phase kinase-associated protein 1 [K03094]
* 137470936: frequently rearranged in advanced T-cell lymphomas 2 [K03096]
* CSNK2B (137466750): casein kinase II subunit beta [K03115]
* 137486983: wingless-type MMTV integration site family, member 1 [K03209]
* WNT1 (137486984): wingless-type MMTV integration site family, member 1 [K03209]
* NKD1 (137481158): naked cuticle [K03213]
* CUL1 (137481380): cullin 1 [K03347]
* BTRC (137478210): F-box and WD-40 domain protein 1/11 [K03362]
* FBXW11 (137482856): F-box and WD-40 domain protein 1/11 [K03362]
* RBX1 (137474628): E3 ubiquitin-protein ligase RBX1 [K03868; EC 2.3.2.32]
* LGR5 (137474009): leucine-rich repeat-containing G protein-coupled receptor 5 [K04308]
* LGR4 (137476474): leucine-rich repeat-containing G protein-coupled receptor 4 [K04309]
* PPP3CC (137463368): serine/threonine-protein phosphatase 2B catalytic subunit [K04348; EC 3.1.3.16]
* PPP3CA (137472427): serine/threonine-protein phosphatase 2B catalytic subunit [K04348; EC 3.1.3.16]
* PPP3CB (137477978): serine/threonine-protein phosphatase 2B catalytic subunit [K04348; EC 3.1.3.16]
* MYC (137468929): Myc proto-oncogene protein [K04377]
* AXIN2 (137485476): axin 2 [K04385]
* MAP3K7 (137470566): mitogen-activated protein kinase kinase kinase 7 [K04427; EC 2.7.11.25]
* MAPK10 (137472527): mitogen-activated protein kinase 8/9/10 (c-Jun N-terminal kinase) [K04440; EC 2.7.11.24]
* MAPK8 (137478050): mitogen-activated protein kinase 8/9/10 (c-Jun N-terminal kinase) [K04440; EC 2.7.11.24]
* MAPK9 (137483061): mitogen-activated protein kinase 8/9/10 (c-Jun N-terminal kinase) [K04440; EC 2.7.11.24]
* NFATC1 (137479988): nuclear factor of activated T-cells, cytoplasmic 1 [K04446]
* JUN (137478810): transcription factor AP-1 [K04448]
* NLK (137485927): nemo like kinase [K04468; EC 2.7.11.24]
* CTBP1 (137472913): C-terminal binding protein [K04496; EC 1.1.1.428]
* CTBP2 (137478426): C-terminal binding protein [K04496; EC 1.1.1.428]
* 137483305: C-terminal binding protein [K04496; EC 1.1.1.428]
* EP300 (137474624): E1A/CREB-binding protein [K04498; EC 2.3.1.48]
* CREBBP (137483482): E1A/CREB-binding protein [K04498; EC 2.3.1.48]
* CCND1 (137476142): G1/S-specific cyclin-D1 [K04503]
* PPARD (137462746): peroxisome proliferator-activated receptor delta [K04504]
* PSEN1 (137475716): presenilin 1 [K04505; EC 3.4.23.-]
* SIAH1 (137481126): E3 ubiquitin-protein ligase SIAH1 [K04506; EC 2.3.2.27]
* CACYBP (137479152): calcyclin binding protein [K04507]
* VANGL2 (137463767): vang-like [K04510]
* VANGL1 (137469342): vang-like [K04510]
* PRICKLE1 (137473914): prickle [K04511]
* PRICKLE2 (137480814): prickle [K04511]
* DAAM2 (137471304): dishevelled associated activator of morphogenesis [K04512]
* DAAM1 (137475131): dishevelled associated activator of morphogenesis [K04512]
* RHOA (137480620): Ras homolog gene family, member A [K04513]
* CAMK2B (137463354): calcium/calmodulin-dependent protein kinase (CaM kinase) II [K04515; EC 2.7.11.17]
* CAMK2D (137472854): calcium/calmodulin-dependent protein kinase (CaM kinase) II [K04515; EC 2.7.11.17]
* CAMK2G (137478503): calcium/calmodulin-dependent protein kinase (CaM kinase) II [K04515; EC 2.7.11.17]
* CAMK2A (137483103): calcium/calmodulin-dependent protein kinase (CaM kinase) II [K04515; EC 2.7.11.17]
* CELSR1 (137473776): cadherin EGF LAG seven-pass G-type receptor 1 [K04600]
* CELSR2 (137462734): cadherin EGF LAG seven-pass G-type receptor 2 [K04601]
* CELSR3 (137480667): cadherin EGF LAG seven-pass G-type receptor 3 [K04602]
* ROR1 (137478869): receptor tyrosine kinase-like orphan receptor 1 [K05122; EC 2.7.10.1]
* ROR2 (137465405): receptor tyrosine kinase-like orphan receptor 2 [K05123; EC 2.7.10.1]
* RYK (137480164): RYK receptor-like tyrosine kinase [K05128; EC 2.7.10.1]
* PLCB4 (137471611): phosphatidylinositol phospholipase C, beta [K05858; EC 3.1.4.11]
* PLCB1 (137471627): phosphatidylinositol phospholipase C, beta [K05858; EC 3.1.4.11]
* PLCB2 (137476320): phosphatidylinositol phospholipase C, beta [K05858; EC 3.1.4.11]
* PPP3R1 (137471797): serine/threonine-protein phosphatase 2B regulatory subunit [K06268]
* RAC2 (137474535): Ras-related C3 botulinum toxin substrate 2 [K07860]
* GPC4 (137482430): glypican 4 [K08110]
* LGR6 (137462755): leucine-rich repeat-containing G protein-coupled receptor 6 [K08399]
* CSNK1A1 (137483268): casein kinase 1, alpha [K08957; EC 2.7.11.1]
* CCND2 (137474319): G1/S-specific cyclin-D2 [K10151]
* BAMBI (137462208): BMP and activin membrane-bound inhibitor [K10162]
* RNF43 (137485551): E3 ubiquitin-protein ligase RNF43 [K15694; EC 2.3.2.27]
* ZNRF3 (137484674): E3 ubiquitin-protein ligase ZNRF3 [K16273; EC 2.3.2.27]
* SOST (137486633): sclerostin [K16834]
* NFATC3 (137481212): nuclear factor of activated T-cells, cytoplasmic 3 [K17333]
* ROCK2 (137470291): Rho-associated protein kinase 2 [K17388; EC 2.7.11.39]
* RSPO1 (137462278): R-spondin 1 [K19471]
* INVS (137476200): inversin [K19626]
* PRKCB (137483893): classical protein kinase C beta type [K19662; EC 2.7.11.13]
* NOTUM (137485349): O-palmitoleoyl-L-serine hydrolase [K19882; EC 3.1.1.98]
* ANKRD6 (137470556): ankyrin repeat domain-containing protein 6 [K21435]
* CCN4 (137468711): CCN family member 4 [K22471]
* RSPO2 (137469847): R-spondin 2 [K23097]
* RSPO3 (137470770): R-spondin 3 [K23098]
* RSPO4 (137484155): R-spondin 4 [K23099]
* CBY1 (137474595): protein chibby 1 [K23402]
* CTNND2 (137477562): catenin delta-2 [K23491]
* SMAD3 (137481663): mothers against decapentaplegic homolog 3 [K23605]
* FRZB (137477430): secreted frizzled-related protein 3 [K25481]
* CCDC88C (137476511): protein Daple [K25811]
* APCDD1 (137475247): protein APCDD1 [K25812]
* APCDD1L (137484281): protein APCDD1 [K25812]
* LZTS2 (137478218): leucine zipper putative tumor suppressor 2 [K26471]
